C5-Branched dibasic acid metabolism - Ruminococcus sp. SR1/5
KEGG pathway rum00660
Organism: Ruminococcus sp. SR1/5 (Prokaryotes > Bacteria > Clostridia > Ruminococcus)
The steps and any description are KEGG's general ones. This genome's genes are matched to them by orthology.
Only part of this genome's gene assignments is listed here.
Class: Metabolism > Carbohydrate metabolism

## Isoleucine biosynthesis, pyruvate => 2-oxobutanoate (module M00535, partly present)
Step 1: Pyruvate => (R)-2-Methylmalate. Reaction R07399.
Step 2: (R)-2-Methylmalate <=> 2-Methylmaleate. (R)-2-Methylmalate <=> 2-Methylmaleate + H2O (R03896, EC 4.2.1.35). Catalysed by 3-isopropylmalate/(R)-2-methylmalate dehydratase large subunit: CK1_04990, CK1_05010; 3-isopropylmalate/(R)-2-methylmalate dehydratase small subunit: CK1_04970, CK1_05000.
Step 3: 2-Methylmaleate <=> D-erythro-3-Methylmalate. 2-Methylmaleate + H2O <=> D-erythro-3-Methylmalate (R03898, EC 4.2.1.35). Catalysed by 3-isopropylmalate/(R)-2-methylmalate dehydratase large subunit: CK1_04990, CK1_05010; 3-isopropylmalate/(R)-2-methylmalate dehydratase small subunit: CK1_04970, CK1_05000.
Step 4: D-erythro-3-Methylmalate <=> 2-Oxobutanoate. 2-Oxobutanoate + CO2 + NADH + H+ <=> D-erythro-3-Methylmalate + NAD+ (R00994, EC 1.1.1.85). Catalysed by 3-isopropylmalate dehydrogenase: CK1_35930.

## Further reactions
  Pyruvate => (S)-2-Acetolactate. (S)-2-Acetolactate + CO2 <=> 2 Pyruvate (R00226, EC 2.2.1.6). Catalysed by acetolactate synthase I/II/III large subunit: CK1_13040, CK1_22030, CK1_35910; acetolactate synthase I/III small subunit: CK1_22040, CK1_30980.
